Tgif disruption of Shh signaling
Organism: Canis familiaris. WikiPathways WP3674.
This pathway was inferred from Homo sapiens pathway WP3674.gpml (WP3674_r117841) with a 100.0% conversion rate.
Classified as: altered Hedgehog signaling pathway; genetic disease; signaling pathway; skeletogenic cell

Mutations in the Sonic Hedgehog (SHH) gene result in HPE in humans and mice, and the Shh pathway is targeted by other mutations that cause holoprosencephaly (HPE). HPE is a severe human genetic disease affecting craniofacial development of children.  The TGIF1 gene maps to the HPE4, and the heterozygous loss of the TGIF1 mutations are associated with HPE, however mouse models have yet to explain how the inhibition of TGIF causes the genetic disease Holoprosencephaly.  Using a conditional Tgif1 allele, Taniguchi, et al. showed that mouse embryos lacking both Tgif1 and the related Tgif2 have HPE-like phenotypes reminiscent of Shh null embryos.

Interactions (the order is not curated; it follows the arrows of the diagram):
1. NODAL -> SMAD2
2. SMAD2 -| SHH (dashed line)
3. SMAD2 -> GLI3 (dashed line)
4. SMAD2 -> FGF8
5. SHH -| GLI3
6. SHH -> NKX2-1 (inhibited by GLI3)
7. GLI3 -| FGF8
8. FGF8 -> FOXG1
9. TGIF2:TGIF1 complex -| SMAD2

Genes and proteins (9): TGIF2, SHH, NKX2-1, FGF8, SMAD2, FOXG1, TGIF1, GLI3, NODAL

References:
- Taniguchi K et al. (2012) Loss of Tgif function causes holoprosencephaly by disrupting the SHH signaling pathway. PLoS Genet. PMID 22383895